Pathway: Homologous recombination - Temperatibacter marinus
KEGG pathway tmk03440
Organism: Temperatibacter marinus (Prokaryotes > Bacteria > Alphaproteobacteria > Temperatibacter)
Derived from the reference map by orthology, which does not show that the pathway is active here.
Class: Genetic Information Processing > Replication and repair

Homologous recombination (HR) is essential for the accurate repair of DNA double-strand breaks (DSBs), potentially lethal lesions. HR takes place in the late S-G2 phase of the cell cycle and involves the generation of a single-stranded region of DNA, followed by strand invasion, formation of a Holliday junction, DNA synthesis using the intact strand as a template, branch migration and resolution. It is investigated that RecA/Rad51 family proteins play a central role. The breast cancer susceptibility protein Brca2 and the RecQ helicase BLM (Bloom syndrome mutated) are tumor suppressors that maintain genome integrity, at least in part, through HR.

Genes:
* recJ (QGN29_10250): single-stranded-DNA-specific exonuclease RecJ [K07462; EC 3.1.-.-]
* ssb (QGN29_12430): single-stranded DNA-binding protein [K03111]
* recF (QGN29_05385): DNA replication/repair protein RecF [K03629]
* recO (QGN29_10535): DNA repair protein RecO [K03584]
* recR (QGN29_03130): recombination mediator RecR [K06187]
* recA (QGN29_11375): recombinase RecA [K03553]
* polA (QGN29_05415): DNA polymerase I [K02335; EC 2.7.7.7]
* ruvA (QGN29_09975): Holliday junction branch migration protein RuvA [K03550]
* ruvB (QGN29_09980): Holliday junction branch migration DNA helicase RuvB [K03551; EC 5.6.2.4]
* ruvC (QGN29_09970): crossover junction endodeoxyribonuclease RuvC [K01159; EC 3.1.21.10]
* recG (QGN29_13090): ATP-dependent DNA helicase RecG [K03655; EC 5.6.2.4]
* dnaE (QGN29_12615): DNA polymerase III subunit alpha [K02337; EC 2.7.7.7]
* dnaN (QGN29_05380): DNA polymerase III subunit beta [K02338; EC 2.7.7.7]
* QGN29_03140: DNA polymerase III subunit gamma/tau [K02343; EC 2.7.7.7]
* holA (QGN29_04830): DNA polymerase III subunit delta [K02340; EC 2.7.7.7]
* QGN29_11910: DNA polymerase III subunit delta' [K02341; EC 2.7.7.7]
* dnaQ (QGN29_04640): DNA polymerase III subunit epsilon [K02342; EC 2.7.7.7]
* QGN29_12345: DNA polymerase III subunit chi [K02339; EC 2.7.7.7]
* QGN29_06210: primosomal protein N' [K04066; EC 5.6.2.4]
